# ABC transporters - Pedobacter cryoconitis
KEGG pathway pcm02010
Organism: Pedobacter cryoconitis (Prokaryotes > Bacteria > Bacteroidota > Pedobacter)
Projected from a reference pathway through KEGG orthologs, so not all of it need apply to this organism.
Class: Environmental Information Processing > Membrane transport

[Interactions and regulation (reference wiring, genes placed by orthology)]
* Lipopolysaccharide is linked to the complex of AY601_4414 [wzt] + AY601_4415 [wzm] (relation type not given).
* Molybdate is linked to AY601_5007 [modF] (relation type not given).
* Lipoprotein is linked to the complex of AY601_0324 [lolD] + AY601_3260 [lolC_E_F]/AY601_4376 [lolC_E_F] (relation type not given).
* Lipopolysaccharide is linked to the complex of AY601_1973 [lptB]/AY601_4745 [lptB] + AY601_3062 [lptG] + AY601_4837 [lptF] (relation type not given).
* Heme is linked to the complex of AY601_0094 [ccmB] + AY601_0095 [ccmC] (relation type not given).
* Betaine/Choline/L-Proline is linked to the complex of AY601_1953 [proV] + AY601_1952 [proW] + AY601_1951 [proX] (relation type not given).
* Betaine/Choline/L-Proline is linked to the complex of AY601_2314 [opuA] + AY601_2313 [opuC] (relation type not given).
* L-Valine/L-Leucine/L-Isoleucine is linked to AY601_2693 [livK] (relation type not given).
* D-Methionine is linked to the complex of AY601_0721 [metN] + AY601_0722 [metI] + AY601_0723 [metQ] (relation type not given).
* Phospholipid is linked to the complex of AY601_1537 [mlaF]/AY601_4981 [mlaF] + AY601_1536 [mlaE]/AY601_4982 [mlaE] + AY601_1538 [mlaD]/AY601_1721 [mlaD] (relation type not given).

[Genes]
* AY601_5007: putative ABC-type molybdenum transporter, ATP-binding protein [K05776]
* AY601_1951: Glycine/betaine ABC transporter [K02002]
* AY601_1952: Glycine/betaine ABC transporter [K02001]
* AY601_1953: ABC transporter ATP-binding protein [K02000; EC 7.6.2.9]
* AY601_2313: ABC transporter permease [K05845]
* AY601_2314: Glycine/betaine ABC transporter ATP-binding protein [K05847; EC 7.6.2.9]
* AY601_1538: ABC transporter permease [K02067]
* AY601_1721: ABC transporter permease [K02067]
* AY601_1536: ABC transporter permease [K02066]
* AY601_4982: ABC transporter permease [K02066]
* AY601_1537: Organic solvent ABC transporter ATP-binding protein [K02065]
* AY601_4981: Phosphonate ABC transporter ATP-binding protein [K02065]
* AY601_2693: hypothetical protein [K01999]
* AY601_0723: Lipoprotein [K02073]
* AY601_0722: Methionine ABC transporter permease [K02072]
* AY601_0721: Methionine import ATP-binding protein MetN [K02071]
* AY601_4415: Transport permease protein [K09690]
* AY601_4414: ABC transporter ATP-binding protein [K09691; EC 7.5.2.14]
* AY601_3260: ABC transporter permease [K09808]
* AY601_4376: Membrane protein [K09808]
* AY601_0324: Lipoprotein ABC transporter ATP-binding protein [K09810; EC 7.6.2.-]
* AY601_0095: ABC transporter permease [K02195]
* AY601_0094: ABC transporter permease [K02194]
* AY601_4837: Permease [K07091]
* AY601_3062: Permease [K11720]
* AY601_1973: ABC transporter ATP-binding protein [K06861; EC 7.5.2.5]
* AY601_4745: ABC transporter [K06861; EC 7.5.2.5]
* AY601_4858: Cell division protein FtsX [K09811]
* AY601_0113: Phosphonate ABC transporter ATP-binding protein [K09812]
* AY601_3973: Antibiotic ABC transporter ATP-binding protein [K11085; EC 7.5.2.6]
* AY601_3098: ABC transporter [K18889]
* AY601_3562: antibiotic ABC transporter ATP-binding protein [K18890]
* AY601_3535: hypothetical protein [K20344]
